# Predicted complex ADCY10-AFP-BAZ2A-DCUN1D4 and others
Organism: Homo sapiens
Complex Portal accession: CPX-22192

Components:
- AFP (Alpha-fetoprotein, UniProt P02771)
- HIBADH (3-hydroxyisobutyrate dehydrogenase, mitochondrial, UniProt P31937)
- KBTBD8 (Kelch repeat and BTB domain-containing protein 8, UniProt Q8NFY9)
- DCUN1D4 (DCN1-like protein 4, UniProt Q92564)
- ADCY10 (Adenylate cyclase type 10, UniProt Q96PN6)
- ZNF692 (Zinc finger protein 692, UniProt Q9BU19)
- BAZ2A (Bromodomain adjacent to zinc finger domain protein 2A, UniProt Q9UIF9)

hu.MAP: huMAP3_13327.1
Evidence: machine learning method evidence used in automatic assertion (ECO:0008004)